Organism: Spirodela polyrhiza
Source: MapMan bin assignment (PLAZA 5.0)

Genes assigned to this bin (1):
- Spipo7G0051500

MapMan bin: Lipid metabolism > phytosterol biosynthesis > plant sterol pathway > cyclopropylsterol isomerase (CPI)
Identifier: 5.5.1.8
Parent bin: Lipid metabolism > phytosterol biosynthesis > plant sterol pathway
